# Glutathione metabolism - Campylobacter volucris
KEGG pathway cvo00480
Organism: Campylobacter volucris (Prokaryotes > Bacteria > Campylobacterota > Campylobacter)
Projected from a reference pathway through KEGG orthologs, so not all of it need apply to this organism.
Class: Metabolism > Metabolism of other amino acids

Reactions:
  Cys-Gly => Glycine + L-Cysteine. Cys-Gly + H2O <=> L-Cysteine + Glycine (R00899, EC 3.4.11.1, 3.4.13.-). Catalysed by leucyl aminopeptidase: CVOL_0672; dipeptidase D: CVOL_0499.
  R-S-Cysteinylglycine => S-Substituted L-cysteine + Glycine. R-S-Cysteinylglycine + H2O <=> S-Substituted L-cysteine + Glycine (R04951, EC 3.4.11.1, 3.4.13.-). Catalysed by leucyl aminopeptidase: CVOL_0672; dipeptidase D: CVOL_0499.
